Organism: Desulfobotulus mexicanus. Proteins placed by automatic annotation (unreviewed entries).

Sub-pathway: protein N(6)-(lipoyl)lysine from octanoyl-[acyl-carrier-protein]
Step 1 of 2: lipoyl(octanoyl) transferase (EC 2.3.1.181). Genes: lipB (FIM25_03715, A0A5Q4VGR3)
  octanoyl-[ACP] + L-lysyl-[protein] = N(6)-octanoyl-L-lysyl-[protein] + holo-[ACP] + H(+) [RHEA:17665]
Step 2 of 2: lipoyl synthase (EC 2.8.1.8). Genes: lipA (FIM25_10825, A0A5S5MF44)
  [[Fe-S] cluster scaffold protein carrying a second [4Fe-4S](2+) cluster] + N(6)-octanoyl-L-lysyl-[protein] + 2 oxidized [2Fe-2S]-[ferredoxin] + 2 S-adenosyl-L-methionine + 4 H(+) = [[Fe-S] cluster scaffold protein] + N(6)-[(R)-dihydrolipoyl]-L-lysyl-[protein] + 4 Fe(3+) + 2 hydrogen sulfide + 2 5'-deoxyadenosine + 2 L-methionine + 2 reduced [2Fe-2S]-[ferredoxin] [RHEA:16585]

Pathway: protein lipoylation via endogenous pathway (protein modification) in Desulfobotulus mexicanus.
